One subsystem of EMBL GEMs Microbispora rosea ATCC 12950, a genome-scale metabolic model of Microbispora rosea ATCC 12950: 105 reactions and 46 genes.
The model file names no subsystems; reactions are grouped by the subsystem or pathway that their identifiers have in BiGG, VMH, KEGG or MetaCyc, so a group may be only a fragment of its pathway.

reaction | equation | compartment | EC | gene rule | PMID
3-oxoacyl-[acyl-carrier-protein] reductase (n-C4:0) | Acetoacetyl-ACP + H+ + Nicotinamide adenine dinucleotide phosphate - reduced <-> (3R)-3-Hydroxyacyl-[acyl-carrier protein] + Nicotinamide adenine dinucleotide phosphate | cytosol | 1.1.1.100 | WP_051761250.1 or WP_076437958.1 or WP_076442878.1 or WP_076442912.1 | -
3-hydroxyacyl-[acyl-carrier-protein] dehydratase (n-C4:0) | (3R)-3-Hydroxyacyl-[acyl-carrier protein] -> But-2-enoyl-[acyl-carrier protein] + H2O | cytosol | 4.2.1.58 | - | -
Enoyl-[acyl-carrier-protein] reductase (NADH) (n-C4:0) | But-2-enoyl-[acyl-carrier protein] + H+ + Nicotinamide adenine dinucleotide - reduced -> Butyryl-ACP (n-C4:0ACP) + Nicotinamide adenine dinucleotide | cytosol | 2.3.1.- | ACIBK1_RS19610 | -
3-oxoacyl-[acyl-carrier-protein] synthase (n-C6:0) | Butyryl-ACP (n-C4:0ACP) + H+ + Malonyl-[acyl-carrier protein] -> 3-Oxohexanoyl-[acyl-carrier protein] + Acyl carrier protein + CO2 | cytosol | 2.3.1.86 | fabF or WP_083744593.1 | -
3-oxoacyl-[acyl-carrier-protein] reductase (n-C6:0) | 3-Oxohexanoyl-[acyl-carrier protein] + H+ + Nicotinamide adenine dinucleotide phosphate - reduced <-> (R)-3-Hydroxyhexanoyl-[acyl-carrier protein] + Nicotinamide adenine dinucleotide phosphate | cytosol | 2.3.1.86 | WP_051761250.1 or WP_076437958.1 or WP_076442878.1 or WP_076442912.1 | -
3-hydroxyacyl-[acyl-carrier-protein] dehydratase (n-C6:0) | (R)-3-Hydroxyhexanoyl-[acyl-carrier protein] -> H2O + Trans-Hex-2-enoyl-[acyl-carrier protein] | cytosol | 4.2.1.59 | - | -
Enoyl-[acyl-carrier-protein] reductase (NADH) (n-C6:0) | H+ + Nicotinamide adenine dinucleotide - reduced + Trans-Hex-2-enoyl-[acyl-carrier protein] -> Hexanoyl-ACP (n-C6:0ACP) + Nicotinamide adenine dinucleotide | cytosol | 2.3.1.- | ACIBK1_RS19610 | -
3-oxoacyl-[acyl-carrier-protein] synthase (n-C8:0) | H+ + Hexanoyl-ACP (n-C6:0ACP) + Malonyl-[acyl-carrier protein] -> 3-Oxooctanoyl-[acyl-carrier protein] + Acyl carrier protein + CO2 | cytosol | 2.3.1.86 | fabF or WP_083744593.1 | -
3-oxoacyl-[acyl-carrier-protein] reductase (n-C8:0) | 3-Oxooctanoyl-[acyl-carrier protein] + H+ + Nicotinamide adenine dinucleotide phosphate - reduced <-> (R)-3-Hydroxyoctanoyl-[acyl-carrier protein] + Nicotinamide adenine dinucleotide phosphate | cytosol | 2.3.1.86 | WP_051761250.1 or WP_076437958.1 or WP_076442878.1 or WP_076442912.1 | -
Acyl-[acyl-carrier-protein] synthetase (n-C14:0) | Acyl carrier protein + ATP + Tetradecanoate (n-C14:0) -> AMP + Myristoyl-ACP (n-C14:0ACP) + Diphosphate | cytosol | 6.2.1.20 | WP_076437178.1 | -
3-oxoacyl-[acyl-carrier-protein] synthase (n-C16:0) | H+ + Malonyl-[acyl-carrier protein] + Myristoyl-ACP (n-C14:0ACP) -> 3-Oxohexadecanoyl-[acyl-carrier protein] + Acyl carrier protein + CO2 | cytosol | 2.3.1.86 | fabF or WP_083744593.1 | -
3-oxoacyl-[acyl-carrier-protein] reductase (n-C16:0) | 3-Oxohexadecanoyl-[acyl-carrier protein] + H+ + Nicotinamide adenine dinucleotide phosphate - reduced <-> R-3-hydroxypalmitoyl-[acyl-carrier protein] + Nicotinamide adenine dinucleotide phosphate | cytosol | 2.3.1.86 | WP_051761250.1 or WP_076437958.1 or WP_076442878.1 or WP_076442912.1 | -
3-hydroxyacyl-[acyl-carrier-protein] dehydratase (n-C16:0) | R-3-hydroxypalmitoyl-[acyl-carrier protein] -> H2O + Trans-Hexadec-2-enoyl-[acyl-carrier protein] | cytosol | 4.2.1.59 | - | -
Enoyl-[acyl-carrier-protein] reductase (NADH) (n-C16:0) | H+ + Nicotinamide adenine dinucleotide - reduced + Trans-Hexadec-2-enoyl-[acyl-carrier protein] -> Nicotinamide adenine dinucleotide + Palmitoyl-ACP (n-C16:0ACP) | cytosol | 1.3.1.9 | ACIBK1_RS19610 | -
3-oxoacyl-[acyl-carrier-protein] synthase (n-C18:0) | H+ + Malonyl-[acyl-carrier protein] + Palmitoyl-ACP (n-C16:0ACP) -> 3-Oxooctadecanoyl-[acyl-carrier protein] + Acyl carrier protein + CO2 | cytosol | 2.3.1.41 | fabF or WP_083744593.1 | -
3-oxoacyl-[acyl-carrier-protein] reductase (n-C18:0) | 3-Oxooctadecanoyl-[acyl-carrier protein] + H+ + Nicotinamide adenine dinucleotide phosphate - reduced <-> (R)-3-Hydroxyoctadecanoyl-[acyl-carrier protein] + Nicotinamide adenine dinucleotide phosphate | cytosol | 1.1.1.100 | WP_051761250.1 or WP_076437958.1 or WP_076442878.1 or WP_076442912.1 | -
3-hydroxyacyl-[acyl-carrier-protein] dehydratase (n-C18:0) | (R)-3-Hydroxyoctadecanoyl-[acyl-carrier protein] -> H2O + Trans-octadec-2-enoyl-[acyl-carrier protein] | cytosol | 4.2.1.61 | - | -
Enoyl-[acyl-carrier-protein] reductase (NADH) (n-C18:0) | H+ + Nicotinamide adenine dinucleotide - reduced + Trans-octadec-2-enoyl-[acyl-carrier protein] -> Nicotinamide adenine dinucleotide + Octadecanoyl-ACP (n-C18:0ACP) | cytosol | 1.3.1.9 | ACIBK1_RS19610 | -
Acyl-[acyl-carrier-protein] synthetase  (n-C14:1) | Acyl carrier protein + ATP + Tetradecenoate (n-C14:1) -> AMP + Diphosphate + Cis-tetradec-7-enoyl-[acyl-carrier protein] (n-C14:1) | cytosol | 6.2.1.20 | WP_076437178.1 | -
3-oxoacyl-[acyl-carrier-protein] synthase (n-C16:1) | H+ + Malonyl-[acyl-carrier protein] + Cis-tetradec-7-enoyl-[acyl-carrier protein] (n-C14:1) -> 3-oxo-cis-palm-9-eoyl-[acyl-carrier protein] + Acyl carrier protein + CO2 | cytosol | 2.3.1.41 | fabF or WP_083744593.1 | -
3-oxoacyl-[acyl-carrier-protein] reductase (n-C16:1) | 3-oxo-cis-palm-9-eoyl-[acyl-carrier protein] + H+ + Nicotinamide adenine dinucleotide phosphate - reduced -> (R)-3-hydroxy-cis-palm-9-eoyl-[acyl-carrier protein] + Nicotinamide adenine dinucleotide phosphate | cytosol | 1.1.1.100 | WP_051761250.1 or WP_076437958.1 or WP_076442878.1 or WP_076442912.1 | -
3-hydroxyacyl-[acyl-carrier-protein] dehydratase (n-C16:1) | (R)-3-hydroxy-cis-palm-9-eoyl-[acyl-carrier protein] -> H2O + Trans-3-cis-9-palmitoleoyl-[acyl-carrier protein] | cytosol | 4.2.1.61 | - | -
Enoyl-[acyl-carrier-protein] reductase (NADH) (n-C16:1) | H+ + Nicotinamide adenine dinucleotide - reduced + Trans-3-cis-9-palmitoleoyl-[acyl-carrier protein] -> Cis-hexadec-9-enoyl-[acyl-carrier protein] (n-C16:1) + Nicotinamide adenine dinucleotide | cytosol | 1.3.1.9 | ACIBK1_RS19610 | -
3-oxoacyl-[acyl-carrier-protein] synthase (n-C18:1) | H+ + Cis-hexadec-9-enoyl-[acyl-carrier protein] (n-C16:1) + Malonyl-[acyl-carrier protein] -> 3-oxo-cis-vacc-11-enoyl-[acyl-carrier protein] + Acyl carrier protein + CO2 | cytosol | 2.3.1.179 | fabF or WP_083744593.1 | -
3-oxoacyl-[acyl-carrier-protein] reductase (n-C18:1) | 3-oxo-cis-vacc-11-enoyl-[acyl-carrier protein] + H+ + Nicotinamide adenine dinucleotide phosphate - reduced -> (R)-3-hydroxy-cis-vacc-11-enoyl-[acyl-carrier protein] + Nicotinamide adenine dinucleotide phosphate | cytosol | 1.1.1.100 | WP_051761250.1 or WP_076437958.1 or WP_076442878.1 or WP_076442912.1 | -
3-hydroxyacyl-[acyl-carrier-protein] dehydratase (n-C18:1) | (R)-3-hydroxy-cis-vacc-11-enoyl-[acyl-carrier protein] -> H2O + Trans-3-cis-11-vacceoyl-[acyl-carrier protein] | cytosol | 4.2.1.61 | - | -
Enoyl-[acyl-carrier-protein] reductase (NADH) (n-C18:1) | H+ + Nicotinamide adenine dinucleotide - reduced + Trans-3-cis-11-vacceoyl-[acyl-carrier protein] -> Nicotinamide adenine dinucleotide + Cis-octadec-11-enoyl-[acyl-carrier protein] (n-C18:1) | cytosol | 1.3.1.9 | ACIBK1_RS19610 | -
Acyl-[acyl-carrier-protein] synthetase  (n-C16:0) | Acyl carrier protein + ATP + Hexadecanoate (n-C16:0) -> AMP + Palmitoyl-ACP (n-C16:0ACP) + Diphosphate | cytosol | 6.2.1.20 | WP_076437178.1 | -
Acyl-[acyl-carrier-protein] synthetase  (n-C16:1) | Acyl carrier protein + ATP + Hexadecenoate (n-C16:1) -> AMP + Cis-hexadec-9-enoyl-[acyl-carrier protein] (n-C16:1) + Diphosphate | cytosol | - | WP_076437178.1 | -
Acyl-[acyl-carrier-protein] synthetase  (n-C18:1) | Acyl carrier protein + ATP + Octadecenoate (n-C18:1) -> AMP + Cis-octadec-11-enoyl-[acyl-carrier protein] (n-C18:1) + Diphosphate | cytosol | - | WP_076437178.1 | -
Acyl-[acyl-carrier-protein] synthetase  (n-C18:0) | Acyl carrier protein + ATP + Octadecanoate (n-C18:0) -> AMP + Octadecanoyl-ACP (n-C18:0ACP) + Diphosphate | cytosol | 6.2.1.20 | WP_076437178.1 | -
Acyl-[acyl-carrier-protein] synthetase  (n-C12:0) | Acyl carrier protein + ATP + Dodecanoate (n-C12:0) -> AMP + Dodecanoyl-ACP (n-C12:0ACP) + Diphosphate | cytosol | 6.2.1. | WP_076437178.1 | -
3-oxoacyl-[acyl-carrier-protein] synthase (n-C14:0) | Dodecanoyl-ACP (n-C12:0ACP) + H+ + Malonyl-[acyl-carrier protein] -> 3-Oxotetradecanoyl-[acyl-carrier protein] + Acyl carrier protein + CO2 | cytosol | 2.3.1.86 | fabF or WP_083744593.1 | -
3-oxoacyl-[acyl-carrier-protein] reductase (n-C14:0) | 3-Oxotetradecanoyl-[acyl-carrier protein] + H+ + Nicotinamide adenine dinucleotide phosphate - reduced <-> (R)-3-Hydroxytetradecanoyl-[acyl-carrier protein] + Nicotinamide adenine dinucleotide phosphate | cytosol | 2.3.1.86 | WP_051761250.1 or WP_076437958.1 or WP_076442878.1 or WP_076442912.1 | -
Acyl-[acyl-carrier-protein] synthetase  (n-C10:0) | Acyl carrier protein + ATP + Decanoate (n-C10:0) -> AMP + Decanoyl-ACP (n-C10:0ACP) + Diphosphate | cytosol | 6.2.1.20 | WP_076437178.1 | -
3-oxoacyl-[acyl-carrier-protein] synthase (n-C12:0) | Decanoyl-ACP (n-C10:0ACP) + H+ + Malonyl-[acyl-carrier protein] -> 3-Oxododecanoyl-[acyl-carrier protein] + Acyl carrier protein + CO2 | cytosol | 2.3.1.86 | fabF or WP_083744593.1 | -
3-oxoacyl-[acyl-carrier-protein] reductase (n-C12:0) | 3-Oxododecanoyl-[acyl-carrier protein] + H+ + Nicotinamide adenine dinucleotide phosphate - reduced <-> (R)-3-Hydroxydodecanoyl-[acyl-carrier protein] + Nicotinamide adenine dinucleotide phosphate | cytosol | 2.3.1.86 | WP_051761250.1 or WP_076437958.1 or WP_076442878.1 or WP_076442912.1 | -
Acyl-[acyl-carrier-protein] synthetase  (n-C8:0) | Acyl carrier protein + ATP + Octanoate (n-C8:0) -> AMP + Octanoyl-ACP (n-C8:0ACP) + Diphosphate | cytosol | 6.2.1. | WP_076437178.1 | -
3-oxoacyl-[acyl-carrier-protein] synthase (n-C10:0) | H+ + Malonyl-[acyl-carrier protein] + Octanoyl-ACP (n-C8:0ACP) -> 3-Oxodecanoyl-[acyl-carrier protein] + Acyl carrier protein + CO2 | cytosol | 2.3.1.86 | fabF or WP_083744593.1 | -
3-oxoacyl-[acyl-carrier-protein] reductase (n-C10:0) | 3-Oxodecanoyl-[acyl-carrier protein] + H+ + Nicotinamide adenine dinucleotide phosphate - reduced <-> (R)-3-Hydroxydecanoyl-[acyl-carrier protein] + Nicotinamide adenine dinucleotide phosphate | cytosol | 2.3.1.86 | WP_051761250.1 or WP_076437958.1 or WP_076442878.1 or WP_076442912.1 | -
3-hydroxyacyl-[acyl-carrier-protein] dehydratase (n-C10:0) | (R)-3-Hydroxydecanoyl-[acyl-carrier protein] -> H2O + Trans-Dec-2-enoyl-[acyl-carrier protein] | cytosol | 4.2.1.59 | - | -
Enoyl-[acyl-carrier-protein] reductase (NADH) (n-C10:0) | H+ + Nicotinamide adenine dinucleotide - reduced + Trans-Dec-2-enoyl-[acyl-carrier protein] -> Decanoyl-ACP (n-C10:0ACP) + Nicotinamide adenine dinucleotide | cytosol | 2.3.1.- | ACIBK1_RS19610 | -
Trans-2-decenoyl-ACP isomerase | Trans-Dec-2-enoyl-[acyl-carrier protein] <-> Cis-dec-3-enoyl-[acyl-carrier protein] (n-C10:1) | cytosol | - | - | -
3-oxoacyl-[acyl-carrier-protein] synthase (n-C12:1) | Cis-dec-3-enoyl-[acyl-carrier protein] (n-C10:1) + H+ + Malonyl-[acyl-carrier protein] -> 3-oxo-cis-dodec-5-enoyl-[acyl-carrier protein] + Acyl carrier protein + CO2 | cytosol | 2.3.1.41 | fabF or WP_083744593.1 | -
3-oxoacyl-[acyl-carrier-protein] reductase (n-C12:1) | 3-oxo-cis-dodec-5-enoyl-[acyl-carrier protein] + H+ + Nicotinamide adenine dinucleotide phosphate - reduced -> (R)-3-hydroxy-cis-dodec-5-enoyl-[acyl-carrier protein] + Nicotinamide adenine dinucleotide phosphate | cytosol | 1.1.1.100 | WP_051761250.1 or WP_076437958.1 or WP_076442878.1 or WP_076442912.1 | -
3-hydroxyacyl-[acyl-carrier-protein] dehydratase (n-C12:1) | (R)-3-hydroxy-cis-dodec-5-enoyl-[acyl-carrier protein] -> H2O + Trans-3-cis-5-dodecenoyl-[acyl-carrier protein] | cytosol | 4.2.1.61 | - | -
Enoyl-[acyl-carrier-protein] reductase (NADH) (n-C12:1) | H+ + Nicotinamide adenine dinucleotide - reduced + Trans-3-cis-5-dodecenoyl-[acyl-carrier protein] -> Cis-dodec-5-enoyl-[acyl-carrier protein] (n-C12:1) + Nicotinamide adenine dinucleotide | cytosol | 1.3.1.9 | ACIBK1_RS19610 | -
3-oxoacyl-[acyl-carrier-protein] synthase (n-C14:1) | Cis-dodec-5-enoyl-[acyl-carrier protein] (n-C12:1) + H+ + Malonyl-[acyl-carrier protein] -> 3-oxo-cis-myristol-7-eoyl-[acyl-carrier protein] + Acyl carrier protein + CO2 | cytosol | 2.3.1.41 | fabF or WP_083744593.1 | -
3-oxoacyl-[acyl-carrier-protein] reductase (n-C14:1) | 3-oxo-cis-myristol-7-eoyl-[acyl-carrier protein] + H+ + Nicotinamide adenine dinucleotide phosphate - reduced -> (R)-3-hydroxy-cis-myristol-7-eoyl-[acyl-carrier protein] + Nicotinamide adenine dinucleotide phosphate | cytosol | 1.1.1.100 | WP_051761250.1 or WP_076437958.1 or WP_076442878.1 or WP_076442912.1 | -
3-hydroxyacyl-[acyl-carrier-protein] dehydratase (n-C14:1) | (R)-3-hydroxy-cis-myristol-7-eoyl-[acyl-carrier protein] -> H2O + Trans-3-cis-7-myristoleoyl-[acyl-carrier protein] | cytosol | 4.2.1.61 | - | -
Enoyl-[acyl-carrier-protein] reductase (NADH) (n-C14:1) | H+ + Nicotinamide adenine dinucleotide - reduced + Trans-3-cis-7-myristoleoyl-[acyl-carrier protein] -> Nicotinamide adenine dinucleotide + Cis-tetradec-7-enoyl-[acyl-carrier protein] (n-C14:1) | cytosol | 1.3.1.9 | ACIBK1_RS19610 | -
D-alanine-D-alanine ligase (reversible) | 2 D-Alanine + ATP <-> ADP + D-Alanyl-D-alanine + H+ + Phosphate | cytosol | 6.3.2.4 | WP_076436951.1 or WP_076439877.1 | -
UDP-N-acetylmuramoyl-L-alanyl-D-glutamyl-meso-2,6-diaminopimeloyl-D-alanyl-D-alanine synthetase | D-Alanyl-D-alanine + ATP + UDP-N-acetylmuramoyl-L-alanyl-D-gamma-glutamyl-meso-2,6-diaminopimelate -> ADP + H+ + Phosphate + UDP-N-acetylmuramoyl-L-alanyl-D-glutamyl-meso-2,6-diaminopimeloyl-D-alanyl-D-alanine | cytosol | 6.3.2.10 | WP_030509047.1 | -
Phospho-N-acetylmuramoyl-pentapeptide-transferase (meso-2,6-diaminopimelate) | Undecaprenyl phosphate + UDP-N-acetylmuramoyl-L-alanyl-D-glutamyl-meso-2,6-diaminopimeloyl-D-alanyl-D-alanine -> Undecaprenyl-diphospho-N-acetylmuramoyl-L-alanyl-D-glutamyl-meso-2,6-diaminopimeloyl-D-alanyl-D-alanine + UMP | cytosol | 2.7.8.13 | mraY | -
UDP-N-acetylglucosamine-N-acetylmuramyl-(pentapeptide)pyrophosphoryl-undecaprenol N-acetylglucosamine transferase | UDP-N-acetyl-D-glucosamine + Undecaprenyl-diphospho-N-acetylmuramoyl-L-alanyl-D-glutamyl-meso-2,6-diaminopimeloyl-D-alanyl-D-alanine -> H+ + Undecaprenyl-diphospho-N-acetylmuramoyl-(N-acetylglucosamine)-L-ala-D-glu-meso-2,6-diaminopimeloyl-D-ala-D-ala + UDP | cytosol | 2.4.1.227 | murG | -
Fatty-acid-CoA ligase (decanoate transport via vectoral Co-A coupling) | ATP [cytosol] + Coenzyme A [cytosol] + Decanoate (n-C10:0) [periplasm] + H+ [periplasm] -> AMP [cytosol] + Decanoyl-CoA (n-C10:0CoA) [cytosol] + H+ [cytosol] + Diphosphate [cytosol] | several | - | ACIBK1_RS36420 or WP_076433080.1 or WP_076436560.1 or WP_076438790.1 | -
Fatty-acid-CoA thioesterase (decanoate) | Decanoyl-CoA (n-C10:0CoA) + H2O -> Coenzyme A + Decanoate (n-C10:0) + H+ | cytosol | 3.1.2.2 | WP_076433855.1 | -
Fatty-acid-CoA ligase (dodecanoate transport via vectoral Co-A coupling) | ATP [cytosol] + Coenzyme A [cytosol] + Dodecanoate (n-C12:0) [periplasm] + H+ [periplasm] -> AMP [cytosol] + Dodecanoyl-CoA (n-C12:0CoA) [cytosol] + H+ [cytosol] + Diphosphate [cytosol] | several | - | ACIBK1_RS36420 or WP_076433080.1 or WP_076436560.1 or WP_076438790.1 | -
Fatty-acid-CoA thioesterase (dodecanoate) | Dodecanoyl-CoA (n-C12:0CoA) + H2O -> Coenzyme A + Dodecanoate (n-C12:0) + H+ | cytosol | 3.1.2.2 | WP_076433855.1 | -
Fatty-acid-CoA ligase (tetradecanoate transport via vectoral Co-A coupling) | ATP [cytosol] + Coenzyme A [cytosol] + H+ [periplasm] + Tetradecanoate (n-C14:0) [periplasm] -> AMP [cytosol] + H+ [cytosol] + Diphosphate [cytosol] + Tetradecanoyl-CoA (n-C14:0CoA) [cytosol] | several | - | ACIBK1_RS36420 or WP_076433080.1 or WP_076436560.1 or WP_076438790.1 | -
Fatty-acid-CoA thioesterase (tetradecanoate) | H2O + Tetradecanoyl-CoA (n-C14:0CoA) -> Coenzyme A + H+ + Tetradecanoate (n-C14:0) | cytosol | 3.1.2.2 | WP_076433855.1 | -
Fatty-acid-CoA ligase (tetradecenoate transport via vectoral Co-A coupling) | ATP [cytosol] + Coenzyme A [cytosol] + H+ [periplasm] + Tetradecenoate (n-C14:1) [periplasm] -> AMP [cytosol] + H+ [cytosol] + Diphosphate [cytosol] + Tetradecenoyl-CoA (n-C14:1CoA) [cytosol] | several | - | ACIBK1_RS36420 or WP_076436560.1 or WP_076438790.1 | -
Fatty-acid-CoA thioesterase (tetradecenoate) | H2O + Tetradecenoyl-CoA (n-C14:1CoA) -> Coenzyme A + H+ + Tetradecenoate (n-C14:1) | cytosol | - | WP_076433855.1 | -
Fatty-acid-CoA ligase (hexadecanoate transport via vectoral Co-A coupling) | ATP [cytosol] + Coenzyme A [cytosol] + H+ [periplasm] + Hexadecanoate (n-C16:0) [periplasm] -> AMP [cytosol] + H+ [cytosol] + Palmitoyl-CoA (n-C16:0CoA) [cytosol] + Diphosphate [cytosol] | several | - | ACIBK1_RS36420 or WP_076433080.1 or WP_076436560.1 or WP_076438790.1 | -
Fatty-acid-CoA thioesterase (hexadecanoate) | H2O + Palmitoyl-CoA (n-C16:0CoA) -> Coenzyme A + H+ + Hexadecanoate (n-C16:0) | cytosol | 3.1.2.22 | WP_076433855.1 | -
Fatty-acid-CoA ligase (hexadecenoate transport via vectoral Co-A coupling) | ATP [cytosol] + Coenzyme A [cytosol] + H+ [periplasm] + Hexadecenoate (n-C16:1) [periplasm] -> AMP [cytosol] + H+ [cytosol] + Hexadecenoyl-CoA (n-C16:1CoA) [cytosol] + Diphosphate [cytosol] | several | - | ACIBK1_RS36420 or WP_076436560.1 or WP_076438790.1 | -
Fatty-acid-CoA thioesterase (hexadecenoate) | H2O + Hexadecenoyl-CoA (n-C16:1CoA) -> Coenzyme A + H+ + Hexadecenoate (n-C16:1) | cytosol | - | WP_076433855.1 | -
Fatty-acid-CoA ligase (octadecanoate transport via vectoral Co-A coupling) | ATP [cytosol] + Coenzyme A [cytosol] + H+ [periplasm] + Octadecanoate (n-C18:0) [periplasm] -> AMP [cytosol] + H+ [cytosol] + Diphosphate [cytosol] + Stearoyl-CoA (n-C18:0CoA) [cytosol] | several | - | ACIBK1_RS36420 or WP_076436560.1 or WP_076438790.1 | -
Fatty-acid-CoA thioesterase (octadecanoate) | H2O + Stearoyl-CoA (n-C18:0CoA) -> Coenzyme A + H+ + Octadecanoate (n-C18:0) | cytosol | 3.1.2.2 | WP_076433855.1 | -
Fatty-acid-CoA ligase (octadecenoate transport via vectoral Co-A coupling) | ATP [cytosol] + Coenzyme A [cytosol] + H+ [periplasm] + Octadecenoate (n-C18:1) [periplasm] -> AMP [cytosol] + H+ [cytosol] + Octadecenoyl-CoA (n-C18:1CoA) [cytosol] + Diphosphate [cytosol] | several | - | ACIBK1_RS36420 or WP_076436560.1 or WP_076438790.1 | -
Fatty-acid-CoA thioesterase (octadecenoate) | H2O + Octadecenoyl-CoA (n-C18:1CoA) -> Coenzyme A + H+ + Octadecenoate (n-C18:1) | cytosol | - | WP_076433855.1 | -
Fatty-acid-CoA ligase (hexanoate transport via vectoral Co-A coupling) | ATP [cytosol] + Coenzyme A [cytosol] + H+ [periplasm] + Hexanoate (n-C6:0) [periplasm] -> AMP [cytosol] + H+ [cytosol] + Hexanoyl-CoA (n-C6:0CoA) [cytosol] + Diphosphate [cytosol] | several | - | ACIBK1_RS36420 or WP_076433080.1 or WP_076436560.1 or WP_076438790.1 | -
Fatty-acid-CoA thioesterase (hexanoate) | H2O + Hexanoyl-CoA (n-C6:0CoA) -> Coenzyme A + H+ + Hexanoate (n-C6:0) | cytosol | - | WP_076433855.1 | -
Fatty-acid-CoA ligase (octanoate transport via vectoral Co-A coupling) | ATP [cytosol] + Coenzyme A [cytosol] + H+ [periplasm] + Octanoate (n-C8:0) [periplasm] -> AMP [cytosol] + H+ [cytosol] + Octanoyl-CoA (n-C8:0CoA) [cytosol] + Diphosphate [cytosol] | several | - | ACIBK1_RS36420 or WP_076433080.1 or WP_076436560.1 or WP_076438790.1 | -
Fatty-acid-CoA thioesterase (octanoate) | H2O + Octanoyl-CoA (n-C8:0CoA) -> Coenzyme A + H+ + Octanoate (n-C8:0) | cytosol | - | WP_076433855.1 | -
Glucosamine-1-phosphate N-acetyltransferase | Acetyl-CoA + D-Glucosamine 1-phosphate -> N-Acetyl-D-glucosamine 1-phosphate + Coenzyme A + H+ | cytosol | 2.3.1.157 | WP_076434028.1 or WP_076439333.1 | -
UDP-N-acetylglucosamine diphosphorylase | N-Acetyl-D-glucosamine 1-phosphate + H+ + UTP -> Diphosphate + UDP-N-acetyl-D-glucosamine | cytosol | 2.7.7.23 | WP_076434028.1 or WP_076439333.1 | -
UDP-N-acetylglucosamine 1-carboxyvinyltransferase | Phosphoenolpyruvate + UDP-N-acetyl-D-glucosamine -> Phosphate + UDP-N-acetyl-3-O-(1-carboxyvinyl)-D-glucosamine | cytosol | 2.5.1.7 | murA or WP_076432210.1 | -
UDP-N-acetylenolpyruvoylglucosamine reductase | H+ + Nicotinamide adenine dinucleotide phosphate - reduced + UDP-N-acetyl-3-O-(1-carboxyvinyl)-D-glucosamine -> Nicotinamide adenine dinucleotide phosphate + UDP-N-acetylmuramate | cytosol | 1.3.1.98 | WP_076435566.1 | -
UDP-N-acetylmuramoyl-L-alanine synthetase | L-Alanine + ATP + UDP-N-acetylmuramate -> ADP + H+ + Phosphate + UDP-N-acetylmuramoyl-L-alanine | cytosol | 6.3.2.8 | WP_076432167.1 | -
UDP-N-acetylmuramoyl-L-alanyl-D-glutamate synthetase | ATP + D-Glutamate + UDP-N-acetylmuramoyl-L-alanine -> ADP + H+ + Phosphate + UDP-N-acetylmuramoyl-L-alanyl-D-glutamate | cytosol | 6.3.2.9 | WP_076432164.1 | -
UDP-N-acetylmuramoyl-L-alanyl-D-glutamyl-meso-2,6-diaminopimelate synthetase | Meso-2,6-Diaminoheptanedioate + ATP + UDP-N-acetylmuramoyl-L-alanyl-D-glutamate -> ADP + H+ + Phosphate + UDP-N-acetylmuramoyl-L-alanyl-D-gamma-glutamyl-meso-2,6-diaminopimelate | cytosol | 6.3.2.13 | ACIBK1_RS37515 or ACIBK1_RS25705 | -
Alpha-D-glucose cytidylyltransferase | CTP + D-Glucose 1-phosphate + H+ <-> Diphosphate + CDP-glucose | cytosol | 2.7.7.33 | WP_076435445.1 | -
CDP glucose 4 6 dehydratase | CDP-glucose -> H2O + CDP-4-dehydro-6-deoxy-D-glucose | cytosol | 4.2.1.45 | - | -
CDP 4 dehydro 6 deoxyglucose reductase | H+ + Nicotinamide adenine dinucleotide - reduced + CDP-4-dehydro-6-deoxy-D-glucose -> H2O + Nicotinamide adenine dinucleotide + CDP-4-dehydro-3-6-dideoxy-D-glucose | cytosol | - | - | -
CDP abequose synthase | H+ + Nicotinamide adenine dinucleotide - reduced + CDP-4-dehydro-3-6-dideoxy-D-glucose -> Nicotinamide adenine dinucleotide + CDP-abequose | cytosol | - | - | -
Glucose-1-phosphate thymidylyltransferase | DTTP + D-Glucose 1-phosphate + H+ -> DTDPglucose + Diphosphate | cytosol | 2.7.7.24 | WP_076435445.1 | -
DTDPglucose 4,6-dehydratase | DTDPglucose -> DTDP-4-dehydro-6-deoxy-D-glucose + H2O | cytosol | 4.2.1.46 | rfbB or WP_076440938.1 | -
DTDP-4-dehydrorhamnose 3,5-epimerase | DTDP-4-dehydro-6-deoxy-D-glucose -> DTDP-4-dehydro-6-deoxy-L-mannose | cytosol | 5.1.3.13 | WP_030510098.1 or WP_076435442.1 | -
DTDP-4-dehydrorhamnose reductase | DTDP-4-dehydro-6-deoxy-L-mannose + H+ + Nicotinamide adenine dinucleotide phosphate - reduced -> DTDP-L-rhamnose + Nicotinamide adenine dinucleotide phosphate | cytosol | 1.1.1.133 | WP_076435436.1 | -
UTP-glucose-1-phosphate uridylyltransferase (irreversible) | D-Glucose 1-phosphate + H+ + UTP -> Diphosphate + UDPglucose | cytosol | 2.7.7.9 | WP_030510119.1 or WP_030511380.1 | -
UDPglucose 6-dehydrogenase | H2O + 2 Nicotinamide adenine dinucleotide + UDPglucose -> 3 H+ + 2 Nicotinamide adenine dinucleotide - reduced + UDP-D-glucuronate | cytosol | 1.1.1.22 | ACIBK1_RS04460 or WP_076432797.1 | -
Glutamine-fructose-6-phosphate transaminase | D-Fructose 6-phosphate + L-Glutamine -> D-Glucosamine 6-phosphate + L-Glutamate | cytosol | 2.6.1.16 | glmS or WP_030509332.1 | -
Phosphoglucosamine mutase | D-Glucosamine 1-phosphate <-> D-Glucosamine 6-phosphate | cytosol | 5.4.2.10 | - | -
Glutamate racemase | D-Glutamate <-> L-Glutamate | cytosol | 5.1.1.3 | WP_076434862.1 | -
Mannose-1-phosphate guanylyltransferase (GDP) | GDP + H+ + D-Mannose 1-phosphate -> GDP-D-mannose + Phosphate | cytosol | 2.7.7.22 | WP_083743940.1 | -
GDP-mannose mannosyl hydrolase | GDP-D-mannose + H2O -> GDP + H+ + D-Mannose | cytosol | - | - | -
Murein D,D-carboxypeptidase (murein5px4p) (periplasm) | H2O + Two disacharide linked murein units, pentapeptide crosslinked tetrapeptide (A2pm->D-ala) (middle of chain) -> D-Alanine + Two disacharide linked murein units, tetrapeptide corsslinked tetrapeptide (A2pm->D-ala) (middle of chain) | extracellular space | 3.4.16.4 | WP_076434098.1 or WP_076441133.1 | -
Murein D,D-carboxypeptidase (murein5px4px4p) (periplasm) | H2O + Three disacharide linked murein units (pentapeptide crosslinked tetrapeptide (A2pm->D-ala) tetrapeptide corsslinked tetrapeptide (A2pm->D-ala)) (middle of chain) -> D-Alanine + Three disacharide linked murein units (tetrapeptide crosslinked tetrapeptide (A2pm->D-ala) & tetrapeptide corsslinked tetrapeptide (A2pm->D-ala)) (middle of chain) | extracellular space | 3.4.16.4 | WP_076434098.1 or WP_076441133.1 | -
Murein D,D-carboxypeptidase (murein5p5p) (periplasm) | H2O + Two linked disacharide pentapeptide murein units (uncrosslinked, middle of chain) -> D-Alanine + Two linked disacharide pentapeptide and tetrapeptide murein units (uncrosslinked, middle of chain) | extracellular space | 3.4.16.4 | WP_076434098.1 or WP_076441133.1 | -
Murein D,D-carboxypeptidase (murein5p4p) (periplasm) | H2O + Two linked disacharide pentapeptide and tetrapeptide murein units (uncrosslinked, middle of chain) -> D-Alanine + Two linked disacharide tetrapeptide murein units (uncrosslinked, middle of chain) | extracellular space | 3.4.16.4 | WP_076434098.1 or WP_076441133.1 | -
Murein D,D-carboxypeptidase (murein5p3p) (periplasm) | H2O + Two linked disacharide pentapeptide and tripeptide murein units (uncrosslinked, middle of chain) -> D-Alanine + Two linked disacharide tetrapeptide and tripeptide murein units (uncrosslinked, middle of chain) | extracellular space | 3.4.16.4 | WP_076434098.1 or WP_076441133.1 | -
Myo-inositol 1-phosphatase | H2O + 1D-myo-Inositol 1-phosphate -> Myo-Inositol + Phosphate | cytosol | 3.1.3.25 | ACIBK1_RS25010 or WP_076434630.1 | -
O-antigen Acetyl-Transferase | Acetyl-CoA + Undecaprenyl diphosphate galactose-rhamnose-mannose-abequose -> Coenzyme A + Undecaprenyl diphosphate galactose-rhamnose-mannose-abequose-acetyl | cytosol | - | - | -
Undecaprenyl-diphosphatase | H2O + Undecaprenyl diphosphate -> H+ + Phosphate + Undecaprenyl phosphate | cytosol | - | ACIBK1_RS13180 | -

Genes: WP_051761250.1, WP_076437958.1, WP_076442878.1, WP_076442912.1, fabF, WP_083744593.1, WP_076437178.1, WP_076436951.1, WP_076439877.1, ACIBK1_RS19610, WP_076433855.1, ACIBK1_RS36420, WP_076433080.1, WP_076436560.1, WP_076438790.1, WP_076434028.1, WP_076439333.1, WP_076435445.1, WP_030510119.1, WP_030511380.1, glmS, WP_030509332.1, WP_076434862.1, WP_083743940.1, WP_076434098.1, WP_076441133.1, ACIBK1_RS25010, WP_076434630.1, mraY, WP_030510098.1, WP_076435442.1, WP_076435436.1, rfbB, WP_076440938.1, ACIBK1_RS37515, ACIBK1_RS25705, murA, WP_076432210.1, murG, WP_076432164.1, WP_076432167.1, WP_076435566.1, ACIBK1_RS13180, ACIBK1_RS04460, WP_076432797.1, WP_030509047.1

Subsystem: Cell Envelope Biosynthesis